Propanoate degradation in Stenotrophomonas pictorum JCM 9942

Class: Organic acid metabolism. Proteins placed by automatic annotation (unreviewed entries).

Member: aconitate hydratase (EC 4.2.1.3); 2-methylisocitrate dehydratase (EC 4.2.1.99). Genes: ARC78_01480 (A0A0R0AEQ8)
  citrate = D-threo-isocitrate [RHEA:10336]
  (2S,3R)-3-hydroxybutane-1,2,3-tricarboxylate = 2-methyl-cis-aconitate + H2O [RHEA:17941]
Member: methylisocitrate lyase (EC 4.1.3.30). Genes: prpB (ARC78_09135, A0A0R0ACL9)
  (2S,3R)-3-hydroxybutane-1,2,3-tricarboxylate = pyruvate + succinate [RHEA:16809]
